A KEGG organism pathway
Organism: Actinokineospora auranticolor (Prokaryotes > Bacteria > Actinomycetota > Actinokineospora)
Derived from the reference map by orthology, which does not show that the pathway is active here.
Only part of this genome's gene assignments is listed here.

Reactions
  L-Tyrosine <=> 3-(4-Hydroxyphenyl)pyruvate. L-Tyrosine + 2-Oxoglutarate <=> 3-(4-Hydroxyphenyl)pyruvate + L-Glutamate (R00734, EC 2.6.1.9). Catalysed by histidinol-phosphate aminotransferase: V5P93_003158.
  4-Fumarylacetoacetate => Acetoacetate + Fumarate. Acetoacetate + Fumarate <=> 4-Fumarylacetoacetate + H2O (R01364, EC 3.7.1.2). Catalysed by fumarylacetoacetase: fahA (V5P93_000107).
  3,4-Dihydroxyphenylacetate <=> 2-Hydroxy-5-carboxymethylmuconate semialdehyde. 3,4-Dihydroxyphenylacetate + Oxygen <=> 2-Hydroxy-5-carboxymethylmuconate semialdehyde (R03303, EC 1.13.11.15). Catalysed by 3,4-dihydroxyphenylacetate 2,3-dioxygenase: hpaD (V5P93_002536).
  2-Hydroxy-5-carboxymethylmuconate semialdehyde <=> 5-Carboxymethyl-2-hydroxymuconate. 2-Hydroxy-5-carboxymethylmuconate semialdehyde + NAD+ + H2O <=> 5-Carboxymethyl-2-hydroxymuconate + NADH + H+ (R04418, EC 1.2.1.60). Catalysed by 5-carboxymethyl-2-hydroxymuconic-semialdehyde dehydrogenase: hpaE (V5P93_002540).
  Tyramine => 4-Hydroxyphenylacetaldehyde. Tyramine + H2O + Oxygen <=> 4-Hydroxyphenylacetaldehyde + Ammonia + Hydrogen peroxide (R02382, EC 1.4.3.21). Catalysed by primary-amine oxidase: V5P93_002517.
  Dopamine => 3,4-Dihydroxyphenylacetaldehyde. Dopamine + H2O + Oxygen <=> 3,4-Dihydroxyphenylacetaldehyde + Ammonia + Hydrogen peroxide (R04300, EC 1.4.3.21). Catalysed by primary-amine oxidase: V5P93_002517.

This pathway is Tyrosine metabolism - Actinokineospora auranticolor.
KEGG pathway aaur00350
Class: Metabolism > Amino acid metabolism
